Organism: Teichococcus coralli. Proteins placed by automatic annotation (unreviewed entries).

Sub-pathway: 2-hydroxy-3-oxobutyl phosphate from D-ribulose 5-phosphate
Step 1 of 1: 3,4-dihydroxy-2-butanone-4-phosphate synthase (EC 4.1.99.12). Genes: ribB (E0493_07895, A0A845B6L2)
  D-ribulose 5-phosphate = (2S)-2-hydroxy-3-oxobutyl phosphate + formate + H(+) [RHEA:18457]

Sub-pathway: 5-amino-6-(D-ribitylamino)uracil from GTP
Step 1 of 4: GTP cyclohydrolase II (EC 3.5.4.25). Genes: ribA (E0493_13810, A0A845BGT5)
  GTP + 4 H2O = 2,5-diamino-6-hydroxy-4-(5-phosphoribosylamino)-pyrimidine + formate + 2 phosphate + 3 H(+) [RHEA:23704]
Step 2 of 4: diaminohydroxyphosphoribosylaminopyrimidine deaminase (EC 3.5.4.26); 5-amino-6-(5-phosphoribosylamino)uracil reductase (EC 1.1.1.193). Genes: ribD (E0493_07885, A0A845B7X5)
  2,5-diamino-6-hydroxy-4-(5-phosphoribosylamino)-pyrimidine + H2O + H(+) = 5-amino-6-(5-phospho-D-ribosylamino)uracil + NH4(+) [RHEA:21868]
  5-amino-6-(5-phospho-D-ribitylamino)uracil + NADP(+) = 5-amino-6-(5-phospho-D-ribosylamino)uracil + NADPH + H(+) [RHEA:17845]

Sub-pathway: riboflavin from 2-hydroxy-3-oxobutyl phosphate and 5-amino-6-(D-ribitylamino)uracil
Step 1 of 2: 6,7-dimethyl-8-ribityllumazine synthase (EC 2.5.1.78). Genes: ribH (E0493_07900, A0A845BB09)
  (2S)-2-hydroxy-3-oxobutyl phosphate + 5-amino-6-(D-ribitylamino)uracil = 6,7-dimethyl-8-(1-D-ribityl)lumazine + phosphate + 2 H2O + H(+) [RHEA:26152]

Not placed at a step:
Other members. Genes: E0493_14060 (A0A845BBD1)

Pathway: riboflavin biosynthesis (cofactor biosynthesis) in Teichococcus coralli.
